Ubiquinone biosynthesis in Desulfomarina profundi KT2

Genome GCF_019703855.1 (Thermodesulfobacteriota); 5 of 9 orthologous groups present.

- UbiA, 4-hydroxybenzoate polyprenyltransferase (COG0382; EC 2.5.1.39): LO777_RS08055 (WP_228856998.1, 292 aa)
- UbiD, 3-polyprenyl-4-hydroxybenzoate decarboxylase catalytic subunit (COG0043; EC 4.1.1.98): LO777_RS00325 (WP_228855608.1, 253 aa), LO777_RS00330 (WP_228855609.1, 339 aa)
- UbiX, 3-polyprenyl-4-hydroxybenzoate decarboxylase partner subunit (COG0163; EC 2.5.1.129): LO777_RS08060 (WP_268907532.1, 193 aa)
- AarF, Probable protein kinase of UbiI (COG0661): LO777_RS00145 (WP_228855574.1, 517 aa)
- UbiG, 2-polyprenyl-6-hydroxyphenol methylase (COG2227; EC 2.1.1.222): LO777_RS06275 (WP_228856676.1, 408 aa), LO777_RS06850 (WP_228856781.1, 328 aa)
Not found in this genome: UbiC (COG3161), UbiH (COG0654), COQ7 (COG2941), COQ4 (COG5031)
